One subsystem of Flavobacterium_frigidarium_S12_bc09__testmultiplegenomes.RAST.fbamodel (TheMEMOLab/SalmonMicrobialGenomeAtlas_SMGA), a genome-scale metabolic model of Flavobacterium frigidarium: 3 reactions and 5 genes.
The model file names no subsystems; reactions are grouped by the subsystem or pathway that their identifiers have in BiGG, VMH, KEGG or MetaCyc, so a group may be only a fragment of its pathway.

reaction | equation | compartment | EC | gene rule | PMID
(S)-3-Hydroxybutanoyl-CoA:NADP+ oxidoreductase | NADPH + H+ + Acetoacetyl-CoA => NADP + (S)-3-Hydroxybutyryl-CoA | cytosol_0 | 1.1.1.157 | Flavobacterium_frigidarium_S12_bc09__testmultiplegenomes.RAST.CDS.1119 or Flavobacterium_frigidarium_S12_bc09__testmultiplegenomes.RAST.CDS.1177 | -
4-Carboxymethylbut-3-en-4-olide enol-lactonohydrolase | H2O + 3-oxoadipate-enol-lactone => H+ + 3-Oxoadipate | cytosol_0 | 3.1.1.24 | Flavobacterium_frigidarium_S12_bc09__testmultiplegenomes.RAST.CDS.132 | -
Succinyl-CoA:3-oxoadipate CoA-transferase | 5 H+ + Succinyl-CoA + 3-Oxoadipate <=> Succinate + 3-Oxoadipyl-CoA | cytosol_0 | 2.8.3.6 | Flavobacterium_frigidarium_S12_bc09__testmultiplegenomes.RAST.CDS.3182 or Flavobacterium_frigidarium_S12_bc09__testmultiplegenomes.RAST.CDS.3181 | -

Subsystem: Benzoate degradation